Organism: Mycolicibacterium moriokaense. Proteins placed by automatic annotation (unreviewed entries).

Sub-pathway: FAD from FMN
Step 1 of 1: FAD synthase (EC 2.7.7.2); riboflavin kinase (EC 2.7.1.26). Genes: C8E89_102189 (A0A318HM99)
  FMN + ATP + H(+) = FAD + diphosphate [RHEA:17237]
  riboflavin + ATP = FMN + ADP + H(+) [RHEA:14357]

Pathway: FAD biosynthesis (cofactor biosynthesis) in Mycolicibacterium moriokaense.
